Lipopolysaccharide biosynthesis - Bradyrhizobium diazoefficiens USDA 110
KEGG pathway bja00540
Organism: Bradyrhizobium diazoefficiens USDA 110 (Prokaryotes > Bacteria > Alphaproteobacteria > Bradyrhizobium)
The steps and any description are KEGG's general ones. This genome's genes are matched to them by orthology.
Class: Metabolism > Glycan biosynthesis and metabolism

KDO2-lipid A biosynthesis, Raetz pathway, LpxL-LpxM type (module M00060, partly present)
1. UDP-N-acetyl-alpha-D-glucosamine => UDP-3-O-(3-hydroxytetradecanoyl)-N-acetylglucosamine. (3R)-3-Hydroxytetradecanoyl-[acyl-carrier protein] + UDP-N-acetyl-alpha-D-glucosamine <=> Acyl-carrier protein + UDP-3-O-(3-hydroxytetradecanoyl)-N-acetylglucosamine (R04567, EC 2.3.1.129). Catalysed by UDP-N-acetylglucosamine acyltransferase: lpxA (bll4849).
2. UDP-3-O-(3-hydroxytetradecanoyl)-N-acetylglucosamine => UDP-3-O-(3-hydroxytetradecanoyl)-D-glucosamine. UDP-3-O-(3-hydroxytetradecanoyl)-N-acetylglucosamine + H2O <=> UDP-3-O-(3-hydroxytetradecanoyl)-D-glucosamine + Acetate (R04587, EC 3.5.1.108). Catalysed by UDP-3-O-[3-hydroxymyristoyl] N-acetylglucosamine deacetylase: lpxC (bll6595).
3. UDP-3-O-(3-hydroxytetradecanoyl)-D-glucosamine => UDP-2,3-bis(3-hydroxytetradecanoyl)glucosamine. UDP-3-O-(3-hydroxytetradecanoyl)-D-glucosamine + (3R)-3-Hydroxytetradecanoyl-[acyl-carrier protein] <=> UDP-2,3-bis(3-hydroxytetradecanoyl)glucosamine + Acyl-carrier protein (R04550, EC 2.3.1.191). Catalysed by UDP-3-O-[3-hydroxymyristoyl] glucosamine N-acyltransferase: lpxD (bll4852).
4. UDP-2,3-bis(3-hydroxytetradecanoyl)glucosamine => Lipid X. UDP-2,3-bis(3-hydroxytetradecanoyl)glucosamine + H2O <=> UMP + Lipid X (R04549, EC 3.6.1.54). Catalysed by UDP-2,3-diacylglucosamine hydrolase: bll4848.
5. UDP-2,3-bis(3-hydroxytetradecanoyl)glucosamine + Lipid X => Lipid A disaccharide. UDP-2,3-bis(3-hydroxytetradecanoyl)glucosamine + Lipid X <=> UDP + Lipid A disaccharide (R04606, EC 2.4.1.182). Catalysed by lipid-A-disaccharide synthase: lpxB (bll4847).
6. Lipid A disaccharide => 2,3,2'3'-Tetrakis(3-hydroxytetradecanoyl)-D-glucosaminyl-1,6-beta-D-glucosamine 1,4'-bisphosphate. ATP + Lipid A disaccharide <=> ADP + 2,3,2'3'-Tetrakis(3-hydroxytetradecanoyl)-D-glucosaminyl-1,6-beta-D-glucosamine 1,4'-bisphosphate (R04657, EC 2.7.1.130). Catalysed by tetraacyldisaccharide 4'-kinase: lpxK (bll7514).
7. 2,3,2'3'-Tetrakis(3-hydroxytetradecanoyl)-D-glucosaminyl-1,6-beta-D-glucosamine 1,4'-bisphosphate => 3-Deoxy-D-manno-octulosonyl-lipid IV(A). 2,3,2'3'-Tetrakis(3-hydroxytetradecanoyl)-D-glucosaminyl-1,6-beta-D-glucosamine 1,4'-bisphosphate + CMP-3-deoxy-D-manno-octulosonate <=> 3-Deoxy-D-manno-octulosonyl-lipid IV(A) + CMP (R04658, EC 2.4.99.12). Catalysed by 3-deoxy-D-manno-octulosonic-acid transferase: kdtA (bll7515).
8. 3-Deoxy-D-manno-octulosonyl-lipid IV(A) => KDO2-lipid IVA. 3-Deoxy-D-manno-octulosonyl-lipid IV(A) + CMP-3-deoxy-D-manno-octulosonate <=> KDO2-lipid IVA + CMP (R05074, EC 2.4.99.13). Catalysed by 3-deoxy-D-manno-octulosonic-acid transferase: kdtA.
9. KDO2-lipid IVA => Lauroyl-KDO2-lipid IV(A). Dodecanoyl-[acyl-carrier protein] + KDO2-lipid IVA <=> Lauroyl-KDO2-lipid IV(A) + Acyl-carrier protein (R05146, EC 2.3.1.241). Catalysed by Kdo2-lipid IVA lauroyltransferase/acyltransferase: msbB (bll3807).
10. Lauroyl-KDO2-lipid IV(A) => KDO2-lipid A. Reaction R05075. No gene is listed for this step.

Further reactions
- KDO2-lipid A => (S)-2-Hydroxymyristate-modified lipid A. KDO2-lipid A + 2-Oxoglutarate + Oxygen <=> (S)-2-Hydroxymyristate-modified lipid A + Succinate + CO2 (R12210, EC 1.14.11.-). Catalysed by beta-hydroxylase: bll5935.
- D-Arabinose 5-phosphate => 3-Deoxy-D-manno-octulosonate 8-phosphate. 3-Deoxy-D-manno-octulosonate 8-phosphate + Orthophosphate <=> Phosphoenolpyruvate + D-Arabinose 5-phosphate + H2O (R03254, EC 2.5.1.55). Catalysed by 2-dehydro-3-deoxyphosphooctonate aldolase (KDO 8-P synthase): kdsA (bll4800).
- 3-Deoxy-D-manno-octulosonate => CMP-3-deoxy-D-manno-octulosonate. CTP + 3-Deoxy-D-manno-octulosonate <=> Diphosphate + CMP-3-deoxy-D-manno-octulosonate (R03351, EC 2.7.7.38). Catalysed by 3-deoxy-manno-octulosonate cytidylyltransferase (CMP-KDO synthetase): kdsB (bll1422).
- Sedoheptulose 7-phosphate <=> D-glycero-beta-D-manno-Heptose 7-phosphate (R05645, EC 5.3.1.28). Catalysed by D-sedoheptulose 7-phosphate isomerase: bll5420.
- D-glycero-beta-D-manno-Heptose 7-phosphate => D-glycero-beta-D-manno-Heptose 1,7-bisphosphate. ATP + D-glycero-beta-D-manno-Heptose 7-phosphate <=> ADP + D-glycero-beta-D-manno-Heptose 1,7-bisphosphate (R05646, EC 2.7.1.167). Catalysed by D-beta-D-heptose 7-phosphate kinase / D-beta-D-heptose 1-phosphate adenosyltransferase: rfaE (bll5927).
- D-glycero-beta-D-manno-Heptose 1-phosphate => ADP-D-glycero-beta-D-manno-heptose. ATP + D-glycero-beta-D-manno-Heptose 1-phosphate <=> Diphosphate + ADP-D-glycero-beta-D-manno-heptose (R05644, EC 2.7.7.70). Catalysed by D-beta-D-heptose 7-phosphate kinase / D-beta-D-heptose 1-phosphate adenosyltransferase: rfaE.
- ADP-D-glycero-beta-D-manno-heptose <=> ADP-L-glycero-beta-D-manno-heptose (R05176, EC 5.1.3.20). Catalysed by ADP-L-glycero-D-manno-heptose 6-epimerase: rfaD (bll5928).
- Sedoheptulose 7-phosphate <=> D-glycero-alpha-D-manno-Heptose 7-phosphate (R09769, EC 5.3.1.28). Catalysed by D-sedoheptulose 7-phosphate isomerase: bll5420.
- D-glycero-alpha-D-manno-Heptose 7-phosphate => D-glycero-alpha-D-manno-Heptose 1,7-bisphosphate. D-glycero-alpha-D-manno-Heptose 7-phosphate + ATP <=> D-glycero-alpha-D-manno-Heptose 1,7-bisphosphate + ADP (R09770, EC 2.7.1.168). Catalysed by D-glycero-alpha-D-manno-heptose-7-phosphate kinase: blr5970.
- Octadecanoyl-[acyl-carrier protein] + H. pylori KDO2-lipid IVA <=> Stearoyl-KDO2-lipid IVA + Acyl-carrier protein (R12193, EC 2.3.1.-). Catalysed by Kdo2-lipid IVA lauroyltransferase/acyltransferase: msbB.
- D-Arabinose 5-phosphate <=> D-Ribulose 5-phosphate (R01530, EC 5.3.1.13). Catalysed by arabinose-5-phosphate isomerase: blr7746.
- 3-Deoxy-D-manno-octulosonyl-lipid IV(A) + CMP-3-deoxy-D-manno-octulosonate <=> Di[3-deoxy-D-manno-octulosonyl]-lipid IV(A) + CMP (R06285, EC 2.4.99.13). Catalysed by 3-deoxy-D-manno-octulosonic-acid transferase: kdtA.

Other genes on the map
- rfaF (blr5929): ORF_ID:blr5929; probable ADP-heptose--LPS heptosyltransferase [K02843; EC 2.4.99.24]
- bll5926: ORF_ID:bll5926; unknown protein [K02847; EC 2.4.99.26]
